Pathway: beta-Alanine metabolism - Ensifer canadensis
KEGG pathway ecaa00410
Organism: Ensifer canadensis (Prokaryotes > Bacteria > Alphaproteobacteria > Ensifer)
Derived from the reference map by orthology, which does not show that the pathway is active here.
Class: Metabolism > Metabolism of other amino acids

## Pyrimidine degradation, uracil => beta-alanine, thymine => 3-aminoisobutanoate (module M00046, complete in this genome)
Step 1: Uracil <=> 5,6-Dihydrouracil. 5,6-Dihydrouracil + NAD+ <=> Uracil + NADH + H+ (R00977, EC 1.3.1.1). Catalysed by dihydropyrimidine dehydrogenase (NAD+) subunit PreT: J3R84_13380; dihydropyrimidine dehydrogenase (NAD+) subunit PreA: preA (J3R84_13385).
Step 2: 5,6-Dihydrouracil <=> 3-Ureidopropionate. 5,6-Dihydrouracil + H2O <=> 3-Ureidopropionate (R02269, EC 3.5.2.2). Catalysed by dihydropyrimidinase: hydA (J3R84_13425).
Step 3: 3-Ureidopropionate <=> beta-Alanine. 3-Ureidopropionate + H2O <=> beta-Alanine + CO2 + Ammonia (R00905, EC 3.5.1.6). Catalysed by beta-ureidopropionase / N-carbamoyl-L-amino-acid hydrolase: J3R84_11505, J3R84_13420, J3R84_22040, J3R84_26395, J3R84_36350.
Step 4: New starting compound: Thymine => (R)-5,6-Dihydrothymine. (R)-5,6-Dihydrothymine + NAD+ <=> Thymine + NADH + H+ (R11026, EC 1.3.1.1). Catalysed by dihydropyrimidine dehydrogenase (NAD+) subunit PreT: J3R84_13380; dihydropyrimidine dehydrogenase (NAD+) subunit PreA: preA.
Step 5: (R)-5,6-Dihydrothymine => (R)-3-Ureidoisobutyrate. (R)-5,6-Dihydrothymine + H2O <=> (R)-3-Ureidoisobutyrate (R03055, EC 3.5.2.2). Catalysed by dihydropyrimidinase: hydA.
Step 6: (R)-3-Ureidoisobutyrate => (R)-3-Amino-2-methylpropanoate. (R)-3-Ureidoisobutyrate + H2O <=> (R)-3-Amino-2-methylpropanoate + CO2 + Ammonia (R04666, EC 3.5.1.6). Catalysed by beta-ureidopropionase / N-carbamoyl-L-amino-acid hydrolase: J3R84_11505, J3R84_13420, J3R84_22040, J3R84_26395, J3R84_36350.

## Further reactions
- Propenoyl-CoA <=> 3-Hydroxypropionyl-CoA. 3-Hydroxypropionyl-CoA <=> Propenoyl-CoA + H2O (R03045, EC 4.2.1.17). Catalysed by enoyl-CoA hydratase: J3R84_19575; 3-hydroxyacyl-CoA dehydrogenase / enoyl-CoA hydratase / 3-hydroxybutyryl-CoA epimerase: J3R84_00815.
- 3-Oxopropanoate => Acetyl-CoA. 3-Oxopropanoate + CoA + NAD+ <=> Acetyl-CoA + CO2 + NADH + H+ (R00705, EC 1.2.1.18, 1.2.1.27). Catalysed by malonate-semialdehyde dehydrogenase (acetylating) / methylmalonate-semialdehyde dehydrogenase: J3R84_01850.
- 3-Oxopropanoate => Acetyl-CoA. 3-Oxopropanoate + CoA + NADP+ <=> Acetyl-CoA + CO2 + NADPH + H+ (R00706, EC 1.2.1.18). Catalysed by malonate-semialdehyde dehydrogenase (acetylating) / methylmalonate-semialdehyde dehydrogenase: J3R84_01850.
- 3-Oxopropanoate <=> beta-Alanine. L-Alanine + 3-Oxopropanoate <=> Pyruvate + beta-Alanine (R00907, EC 2.6.1.18). Catalysed by beta-alanine--pyruvate transaminase: J3R84_12515, J3R84_17420.
- beta-Alanine <=> 3-Oxopropanoate. beta-Alanine + 2-Oxoglutarate <=> 3-Oxopropanoate + L-Glutamate (R00908, EC 2.6.1.19). Catalysed by 4-aminobutyrate aminotransferase: J3R84_14450, J3R84_25295.
- beta-Alanine => Pantothenate. ATP + (R)-Pantoate + beta-Alanine <=> AMP + Diphosphate + Pantothenate (R02473, EC 6.3.2.1). Catalysed by pantoate--beta-alanine ligase: panC (J3R84_11015).
- 3-Aminopropanal => beta-Alanine. 3-Aminopropanal + NAD+ + H2O <=> beta-Alanine + NADH + H+ (R00904, EC 1.2.1.3). Catalysed by aldehyde dehydrogenase (NAD+): J3R84_13705, J3R84_21935, J3R84_25600, J3R84_34105, J3R84_34775.
- 4-Aminobutyraldehyde => 4-Aminobutanoate. 4-Aminobutyraldehyde + NAD+ + H2O <=> 4-Aminobutanoate + NADH + H+ (R02549, EC 1.2.1.19, 1.2.1.3). Catalysed by aldehyde dehydrogenase (NAD+): J3R84_13705, J3R84_21935, J3R84_25600, J3R84_34105, J3R84_34775; aminobutyraldehyde dehydrogenase: J3R84_11660.

## Modules complete in this genome
- Pyrimidine degradation, uracil => beta-alanine, thymine => 3-aminoisobutanoate (M00046)
